Chloride intracellular channel protein 2 (Chloride intracellular channel protein 6, Clic6, UniProt Q8BHB9)

Organism: Mus musculus

Transport:
Chloride ion: Cytosol => Extracellular Space; transporter in Cell Membrane

Function:
May insert into membranes and form chloride ion channels. May play a critical role in water-secreting cells, possibly through the regulation of chloride ion transport (By similarity).